Organism: Spirodela polyrhiza
Source: MapMan bin assignment (MapMan store resource 545)

Genes assigned to this bin (2):
- spipo0g0179800
- yp_004769641.1

MapMan bin: Photosynthesis > photophosphorylation > photosystem I > assembly and maintenance > assembly factor (YCF4)
Identifier: 1.1.4.3.4
Parent bin: Photosynthesis > photophosphorylation > photosystem I > assembly and maintenance
